Cell wall organisation > lignin > monolignol biosynthesis > caffeoyl shikimate esterase (CSE)
Daucus carota, MapMan bin assignment (PLAZA 5.0)

Identifier: 21.6.1.3
Parent bin: Cell wall organisation > lignin > monolignol biosynthesis

Genes assigned to this bin (3):
- DCAR_016250
- DCAR_021325
- DCAR_025466
